Ligand: IGFBP4
Organism: Gallus gallus

Receptors in cell-cell communication lists:
- FZD8 (Frizzled-8 (Fragment)): listed by ConnectomeDB2025; inferred from the human pair; PMID 18528331
- LRP6: listed by ConnectomeDB2025; inferred from the human pair; PMID 18528331